5-phospho-alpha-D-ribose 1-diphosphate biosynthesis in Shewanella atlantica

Class: Metabolic intermediate biosynthesis. Proteins placed by automatic annotation (unreviewed entries).

Sub-pathway: 5-phospho-alpha-D-ribose 1-diphosphate from D-ribose 5-phosphate (route I)
Step 1 of 1: ribose-phosphate diphosphokinase (EC 2.7.6.1). Genes: prs (EKG39_21735, A0A3S0ILA0)
  D-ribose 5-phosphate + ATP = 5-phospho-alpha-D-ribose 1-diphosphate + AMP + H(+) [RHEA:15609]

Not placed at a step:
Member: phosphopentomutase (EC 5.4.2.7). Genes: deoB (EKG39_10805, A0A431WBZ0)
  2-deoxy-alpha-D-ribose 1-phosphate = 2-deoxy-D-ribose 5-phosphate [RHEA:27658]
  alpha-D-ribose 1-phosphate = D-ribose 5-phosphate [RHEA:18793]
